Pathway: Lipopolysaccharide biosynthesis - Cellulophaga omnivescoria
KEGG pathway comn00540
Organism: Cellulophaga omnivescoria (Prokaryotes > Bacteria > Bacteroidota > Cellulophaga)
Projected from a reference pathway through KEGG orthologs, so not all of it need apply to this organism.
Only part of this genome's gene assignments is listed here.
Class: Metabolism > Glycan biosynthesis and metabolism

[Reactions]
  UDP-N-acetyl-alpha-D-glucosamine => UDP-3-O-(3-hydroxytetradecanoyl)-N-acetylglucosamine. (3R)-3-Hydroxytetradecanoyl-[acyl-carrier protein] + UDP-N-acetyl-alpha-D-glucosamine <=> Acyl-carrier protein + UDP-3-O-(3-hydroxytetradecanoyl)-N-acetylglucosamine (R04567, EC 2.3.1.129). Catalysed by UDP-N-acetylglucosamine acyltransferase: lpxA (PBN93_14860).
  UDP-2,3-bis(3-hydroxytetradecanoyl)glucosamine + Lipid X => Lipid A disaccharide. UDP-2,3-bis(3-hydroxytetradecanoyl)glucosamine + Lipid X <=> UDP + Lipid A disaccharide (R04606, EC 2.4.1.182). Catalysed by lipid-A-disaccharide synthase: lpxB (PBN93_03910).
  Lipid A disaccharide => 2,3,2'3'-Tetrakis(3-hydroxytetradecanoyl)-D-glucosaminyl-1,6-beta-D-glucosamine 1,4'-bisphosphate. ATP + Lipid A disaccharide <=> ADP + 2,3,2'3'-Tetrakis(3-hydroxytetradecanoyl)-D-glucosaminyl-1,6-beta-D-glucosamine 1,4'-bisphosphate (R04657, EC 2.7.1.130). Catalysed by tetraacyldisaccharide 4'-kinase: lpxK (PBN93_02965).
